A KEGG organism pathway
Organism: Macrotis lagotis (bilby) (Eukaryotes > Animals > Mammals > other Metatheria)
The steps and any description are KEGG's general ones. This genome's genes are matched to them by orthology.
Only part of this genome's gene assignments is listed here.

[Interactions and regulation (reference wiring, genes placed by orthology)]
- STAT3 induces expression of HIF1A.
- INS/EGF/IGF1 activates INSR group (INSR, EGFR, IGF1R, ERBB2).
- INSR group indirectly activates MAP2K1/MAP2K2/141522752 [MAP2K1] and PIK3CA group (PIK3CA, PIK3CB, PIK3CD, PIK3R1, PIK3R2, PIK3R3).
- MAP2K1/MAP2K2/141522752 [MAP2K1] activates MAPK3/MAPK1.
- MAPK3/MAPK1 activates MKNK2/MKNK1.
- MAPK3/MAPK1 inhibits EIF4EBP1.
- MKNK2/MKNK1 activates EIF4E2/EIF4E.
- EIF4EBP1 inhibits EIF4E2/EIF4E.
- PIK3CA group activates AKT1/AKT2/AKT3.
- AKT1/AKT2/AKT3 indirectly activates MTOR.
- MTOR activates RPS6KB1/RPS6KB2.
- MTOR inhibits EIF4EBP1.
- RPS6KB1/RPS6KB2 activates RPS6.
- Lipopolysaccharide activates TLR4.
- TLR4 indirectly activates RELA/NFKB1.
- RELA/NFKB1 induces expression of HIF1A.
- The complex of VHL + RBX1 + ELOB + ELOC inhibits HIF1A by ubiquitination.
- Nitric oxide inhibits EGLN2/EGLN1/EGLN3.
- EGLN2/EGLN1/EGLN3 activates HIF1A.
- Oxygen activates EGLN2/EGLN1/EGLN3.
- Fe2+ activates EGLN2/EGLN1/EGLN3.
- The complex of ARNT + CREBBP/EP300 + HIF1A induces expression of TIMP1, LTBR, EPO, TFRC, FLT1/141502480 [FLT1], EGF, SERPINE1, ANGPT1/ANGPT2/ANGPT4, TEK, EDN1, NOS2, NOS3, HMOX1, NPPA, SLC2A1, PDK1, HK2/HKDC1/HK1, PFKL/PFKP/PFKM, 141489880 [GAPDH]/141514165 [GAPDH]/141516541 [GAPDH], ALDOC group (ALDOC, ALDOA, ALDOB, 141511115 [ALDO]), PGK1, PFKFB3, 141511195 [LDH], BCL2, CDKN1A/CDKN1B and ENO3/141509196 [ENO1_2_3].
- Ascorbate activates EGLN2/EGLN1/EGLN3.
- 2-Oxoglutarate activates EGLN2/EGLN1/EGLN3.
- CYBB activates Superoxide.
- Superoxide activates PLCG1/PLCG2.
- PLCG1/PLCG2 activates Diacylglycerol and D-myo-Inositol 1,4,5-trisphosphate.
- Diacylglycerol activates PRKCA/PRKCB/PRKCG.
- PRKCA/PRKCB/PRKCG activates MTOR.
- PRKCA/PRKCB/PRKCG inhibits EGLN2/EGLN1/EGLN3.
- Calcium cation activates CAMK2B group (CAMK2B, CAMK2A, CAMK2D, CAMK2G).
- CAMK2B group activates CREBBP/EP300.
- PDK1 inhibits PDHA1/PDHB by phosphorylation.

[Genes]
- 141511195: L-lactate dehydrogenase A chain-like isoform X1 [K00016; EC 1.1.1.27]
- 141489880: glyceraldehyde-3-phosphate dehydrogenase-like [K00134; EC 1.2.1.12]
- 141514165: glyceraldehyde-3-phosphate dehydrogenase-like [K00134; EC 1.2.1.12]
- 141516541: glyceraldehyde-3-phosphate dehydrogenase-like [K00134; EC 1.2.1.12]
- PDHA1 (141507023): pyruvate dehydrogenase E1 component subunit alpha [K00161; EC 1.2.4.1]
- PDHB (141496369): pyruvate dehydrogenase E1 component subunit beta [K00162; EC 1.2.4.1]
- HMOX1 (141515332): heme oxygenase 1 [K00510; EC 1.14.14.18]
- HK2 (141503241): hexokinase [K00844; EC 2.7.1.1]
- HKDC1 (141520682): hexokinase [K00844; EC 2.7.1.1]
- HK1 (141520683): hexokinase [K00844; EC 2.7.1.1]
- PFKL (141489188): 6-phosphofructokinase 1 [K00850; EC 2.7.1.11]
- PFKP (141492654): 6-phosphofructokinase 1 [K00850; EC 2.7.1.11]
- PFKM (141514672): 6-phosphofructokinase 1 [K00850; EC 2.7.1.11]
- PIK3CA (141490744): phosphatidylinositol-4,5-bisphosphate 3-kinase catalytic subunit alpha/beta/delta [K00922; EC 2.7.1.153]
- PIK3CB (141507321): phosphatidylinositol-4,5-bisphosphate 3-kinase catalytic subunit alpha/beta/delta [K00922; EC 2.7.1.153]
- PIK3CD (141509177): phosphatidylinositol-4,5-bisphosphate 3-kinase catalytic subunit alpha/beta/delta [K00922; EC 2.7.1.153]
- PGK1 (141502816): phosphoglycerate kinase [K00927; EC 2.7.2.3]
- PFKFB3 (141493198): 6-phosphofructo-2-kinase / fructose-2,6-biphosphatase 3 [K01103; EC 2.7.1.105, 3.1.3.46]
- PLCG1 (141505798): phosphatidylinositol phospholipase C, gamma-1 [K01116; EC 3.1.4.11]
- ALDOC (141490148): fructose-bisphosphate aldolase, class I [K01623; EC 4.1.2.13]
- ALDOA (141495699): fructose-bisphosphate aldolase, class I [K01623; EC 4.1.2.13]
- ALDOB (141495833): fructose-bisphosphate aldolase, class I [K01623; EC 4.1.2.13]
- 141511115: fructose-bisphosphate aldolase, class I [K01623; EC 4.1.2.13]
- 141509196: alpha-enolase isoform X1 [K01689; EC 4.2.1.11]
- ENO3 (141514508): beta-enolase [K01689; EC 4.2.1.11]
- BCL2 (141500619): apoptosis regulator Bcl-2 [K02161]
- NFKB1 (141517302): nuclear factor NF-kappa-B p105 subunit [K02580]
- PIK3R1 (141498262): phosphoinositide-3-kinase regulatory subunit alpha/beta/delta [K02649]
- PIK3R2 (141501125): phosphoinositide-3-kinase regulatory subunit alpha/beta/delta [K02649]
- PIK3R3 (141512534): phosphoinositide-3-kinase regulatory subunit alpha/beta/delta [K02649]
- PRKCA (141514180): classical protein kinase C alpha type [K02677; EC 2.7.11.13]
- RPS6 (141497253): small subunit ribosomal protein S6e [K02991]
- LTBR (141493288): lymphotoxin beta receptor TNFR superfamily member 3 [K03159]
- EIF4E2 (141489041): translation initiation factor 4E [K03259]
- EIF4E (141517244): translation initiation factor 4E [K03259]
- RBX1 (141515442): E3 ubiquitin-protein ligase RBX1 [K03868; EC 2.3.2.32]
- CUL2 (141492641): cullin 2 [K03870]
- VHL (141496254): von Hippel-Lindau disease tumor supressor [K03871]
- ELOC (141502091): elongin-C [K03872]
- ELOB (141495529): elongin-B [K03873]
- SERPINE1 (141514494): plasminogen activator inhibitor 1 [K03982]
- EGF (141517562): epidermal growth factor [K04357]
- EGFR (141496130): epidermal growth factor receptor [K04361; EC 2.7.10.1]
- MAP2K1 (141521659): mitogen-activated protein kinase kinase 1 [K04368; EC 2.7.12.2]
- 141522752: mitogen-activated protein kinase kinase 1 [K04368; EC 2.7.12.2]
- MAP2K2 (141500645): mitogen-activated protein kinase kinase 2 [K04369; EC 2.7.12.2]
- MAPK3 (141495705): mitogen-activated protein kinase 1/3 [K04371; EC 2.7.11.24]
- MAPK1 (141502056): mitogen-activated protein kinase 1/3 [K04371; EC 2.7.11.24]
- MKNK2 (141501010): MAP kinase interacting serine/threonine kinase [K04372; EC 2.7.11.1]
- MKNK1 (141512522): MAP kinase interacting serine/threonine kinase [K04372; EC 2.7.11.1]
- AKT1 (141506437): RAC serine/threonine-protein kinase [K04456; EC 2.7.11.1]
- AKT2 (141509479): RAC serine/threonine-protein kinase [K04456; EC 2.7.11.1]
- AKT3 (141513246): RAC serine/threonine-protein kinase [K04456; EC 2.7.11.1]
- CREBBP (141495488): E1A/CREB-binding protein [K04498; EC 2.3.1.48]
- EP300 (141515443): E1A/CREB-binding protein [K04498; EC 2.3.1.48]
- CAMK2B (141504792): calcium/calmodulin-dependent protein kinase (CaM kinase) II [K04515; EC 2.7.11.17]
- CAMK2A (141506144): calcium/calmodulin-dependent protein kinase (CaM kinase) II [K04515; EC 2.7.11.17]
- CAMK2D (141517545): calcium/calmodulin-dependent protein kinase (CaM kinase) II [K04515; EC 2.7.11.17]
- CAMK2G (141520916): calcium/calmodulin-dependent protein kinase (CaM kinase) II [K04515; EC 2.7.11.17]
- INS (141516584): insulin [K04526]
- INSR (141501283): insulin receptor [K04527; EC 2.7.10.1]
- RPS6KB1 (141513591): ribosomal protein S6 kinase beta [K04688; EC 2.7.11.1]
- RPS6KB2 (141518686): ribosomal protein S6 kinase beta [K04688; EC 2.7.11.1]
- STAT3 (141513744): signal transducer and activator of transcription 3 [K04692]
- RELA (141518767): transcription factor p65 [K04735]
- ERBB2 (141513829): receptor tyrosine-protein kinase erbB-2 [K05083; EC 2.7.10.1]
- IGF1R (141521535): insulin-like growth factor 1 receptor [K05087; EC 2.7.10.1]
- 141502480: FMS-like tyrosine kinase 1 [K05096; EC 2.7.10.1]
- FLT1 (141507946): FMS-like tyrosine kinase 1 [K05096; EC 2.7.10.1]
- TEK (141501824): endothelial-specific receptor tyrosine kinase [K05121; EC 2.7.10.1]
- EPO (141512138): erythropoietin [K05437]
- IGF1 (141515280): insulin-like growth factor 1 [K05459]
- ANGPT1 (141498119): angiopoietin 1 [K05465]
- ANGPT2 (141504489): angiopoietin 2 [K05466]
- ANGPT4 (141505714): angiopoietin 4 [K05467]
- PLCG2 (141504622): phosphatidylinositol phospholipase C, gamma-2 [K05859; EC 3.1.4.11]
- TFRC (141507262): transferrin receptor [K06503]
- CDKN1B (141493351): cyclin-dependent kinase inhibitor 1B [K06624]
- CDKN1A (141523321): cyclin-dependent kinase inhibitor 1A [K06625]
- MTOR (141509153): serine/threonine-protein kinase mTOR [K07203; EC 2.7.11.1]
- EIF4EBP1 (141503554): eukaryotic translation initiation factor 4E binding protein 1 [K07205]
- SLC2A1 (141508844): MFS transporter, SP family, solute carrier family 2 (facilitated glucose transporter), member 1 [K07299]
- HIF1A (141522482): hypoxia-inducible factor 1 alpha [K08268]
- EPAS1 (141501325): hypoxia-inducible factor 2 alpha [K09095]
- ARNT (141488580): aryl hydrocarbon receptor nuclear translocator [K09097]
- EGLN2 (141509500): hypoxia-inducible factor prolyl hydroxylase [K09592; EC 1.14.11.29]
- EGLN1 (141513307): hypoxia-inducible factor prolyl hydroxylase [K09592; EC 1.14.11.29]
- EGLN3 (141522171): hypoxia-inducible factor prolyl hydroxylase [K09592; EC 1.14.11.29]
- TLR4 (141505679): toll-like receptor 4 [K10160]
- PDK1 (141507745): pyruvate dehydrogenase kinase isoform 1 [K12077; EC 2.7.11.2]
- NPPA (141491303): natriuretic peptide A [K12334]
- NOS2 (141488718): nitric-oxide synthase, inducible [K13241; EC 1.14.13.39]
- NOS3 (141492727): nitric-oxide synthase, endothelial [K13242; EC 1.14.13.39]
- EDN1 (141502850): endothelin-1 [K16366]
- TIMP1 (141498305): metalloproteinase inhibitor 1 [K16451]
- PRKCB (141495469): classical protein kinase C beta type [K19662; EC 2.7.11.13]
- PRKCG (141509944): classical protein kinase C gamma type [K19663; EC 2.7.11.13]
- CYBB (141506966): NADPH oxidase 2 [K21421; EC 1.-.-.-]

This pathway is HIF-1 signaling pathway - Macrotis lagotis (bilby).
KEGG pathway mlao04066
Class: Environmental Information Processing > Signal transduction

Hypoxia-inducible factor 1 (HIF-1) is a transcription factor that functions as a master regulator of oxygen homeostasis. It consists of two subunits: an inducibly-expressed HIF-1alpha subunit and a constitutively-expressed HIF-1beta subunit. Under normoxia, HIF-1 alpha undergoes hydroxylation at specific prolyl residues which leads to an immediate ubiquitination and subsequent proteasomal degradation of the subunit. In contrast, under hypoxia, HIF-1 alpha subunit becomes stable and interacts with coactivators such as p300/CBP to modulate its transcriptional activity. Eventually, HIF-1 acts as a master regulator of numerous hypoxia-inducible genes under hypoxic conditions. The target genes of HIF-1 encode proteins that increase O2 delivery and mediate adaptive responses to O2 deprivation. Despite its name, HIF-1 is induced not only in response to reduced oxygen availability but also by other stimulants, such as nitric oxide, or various growth factors.
